EFNB1: predicted functional interactions
Reactome functional interaction network. Organism: Homo sapiens.

- EFNB1 has a predicted functional interaction (classifier score) with AXL (0.89), GJA1 (0.91), MCAM (0.89), PANX1 (0.92), PTPRF (0.89), RYK (0.89).